abscisic acid degradation by glucosylation

Organism: Citrus sinensis
Source: SweetorangeCyc enzyme list, placed on PMN pathways by enzyme name (computationally predicted pathway/genome database)

Identifier: PWY-5272
Synonyms: abscisic acid inactivation; abscisic acid degradation II; ABA conjugation pathway; abscisic acid conjugation pathway
Pathway class: Abscisic Acid Degradation; Metabolite Interconversion
Linked pathways: 2-cis-abscisate -> abscisic acid biosynthesis
Expected taxonomic range: Embryophyta
Evidence in the reference record: author statement, experimental
References: PMID 15862093, 12114582

Summary (from the reference record of this pathway):
General Information: The plant hormone abscisic acid (ABA) is involved in the regulation of several crucial physiological and developmental processes in plants, as well as in the adaptative responses to environmental stresses. The regulation of these processes hinges on the size of the bioactive ABA pool. This pool is thought to be maintained through a finely tuned equilibrium between ABA biosynthesis and catabolism. Among the ABA catabolic pathways, the 8'-hydroxylation pathway leading to the formation of phaseic acid (PA) appears to be the major regulation point. Another important ABA catabolic route operates through the conjugation of ABA (or its hydroxylated derivatives such as PA) with glucose. One of the most widespread conjugates is β-D-glucopyranosyl abscisate (ABA-GE) [PMID 16662451]. ABA conjugates are thought to be physiologically inactive and to accumulate in vacuoles as the plant matures [PMID 16664479]. Recently, however, ABA-GE was postulated to be involved in the long-distance transport of ABA through the vascular system [PMID 11741037]. About this pathway: The glucosylation of ABA to form ABA-GE has been shown to be catalyzed by a number of glucosyltransferases from Adzuki bean and Arabidopsis thaliana [PMID 12114582]. These enzymes require UDP-glucose as substrate for the reaction. They tend to be able to use a variety of substrates such as indole-3-acetate or trans-cinnamate. The existence of a β-glucosidase able to catalyze the release of ABA from ABA-GE has been reported in crude extracts of barley leaves, more specifically in the intercellular washing fluid [PMID 10948220].

Reactions in order:
1. UDP-α-D-glucose + 2-cis-abscisate => β-D-glucopyranosyl abscisate + UDP (EC 2.4.1.263; RXN-8155)
   enzyme: abscisic acid glucosyltransferase, encoded by ORANGE1.1G046339M.G, ORANGE1.1G048562M.G, ORANGE1.1G045998M.G
   follows step 2
2. β-D-glucopyranosyl abscisate + H2O => 2-cis-abscisate + D-glucopyranose + H+ (EC 3.2.1.175; RXN-11469)
   no enzyme is linked to this step in the database

Genes (3): ORANGE1.1G046339M.G, ORANGE1.1G048562M.G, ORANGE1.1G045998M.G
